Organism: Petunia axillaris
Source: MapMan bin assignment (PLAZA 5.0)

Genes assigned to this bin (4):
Peaxi162Scf00295g01123, Peaxi162Scf00103g01617, Peaxi162Scf00745g00017, Peaxi162Scf00611g00020

MapMan bin: Vesicle trafficking > post-Golgi trafficking > vesicle tethering > RAB-GTPase activities > H-class RAB GTPase
Identifier: 22.3.4.1.8
Parent bin: Vesicle trafficking > post-Golgi trafficking > vesicle tethering > RAB-GTPase activities
